RNA processing > RNA modification > tRNA methylation > TRM9-TRM112 tRNA uridine-methyltransferase complex > component TRM112
Calamus simplicifolius, MapMan bin assignment (PLAZA 5.0)

Identifier: 16.5.7.4.2
Parent bin: RNA processing > RNA modification > tRNA methylation > TRM9-TRM112 tRNA uridine-methyltransferase complex

Genes assigned to this bin (2):
- CALSI_Maker00037322
- CALSI_Maker00046038
